MapMan bin: Solute transport > carrier-mediated transport > CPA superfamily > CPA-2 family > proton:potassium cation antiporter (KEA)
Species: Selaginella moellendorffii
Database: MapMan bin assignment (PLAZA 5.0)
Identifier: 24.2.8.2.2
Parent bin: Solute transport > carrier-mediated transport > CPA superfamily > CPA-2 family

Genes assigned to this bin (4):
- SMO147G0144
- SMO134G0151
- SMO340G0314
- SMO331G0018
